A KEGG organism pathway
Organism: Hymenobacter psoromatis (Prokaryotes > Bacteria > Bacteroidota > Hymenobacter)
Projected from a reference pathway through KEGG orthologs, so not all of it need apply to this organism.

Reaction sequence 1:
Step 1: L-Methionine => S-Adenosyl-L-methionine. Orthophosphate + Diphosphate + S-Adenosyl-L-methionine <=> ATP + L-Methionine + H2O (R00177, EC 2.5.1.6). Catalysed by S-adenosylmethionine synthetase: A0257_15965.
Step 2: S-Adenosyl-L-methionine => S-Adenosyl-L-homocysteine. S-Adenosyl-L-methionine + DNA cytosine <=> S-Adenosyl-L-homocysteine + 5-Methylcytosine in DNA (R04858, EC 2.1.1.37). Catalysed by DNA (cytosine-5)-methyltransferase 1: A0257_14570.
Step 3: S-Adenosyl-L-homocysteine => L-Homocysteine. S-Adenosyl-L-homocysteine + H2O <=> Adenosine + L-Homocysteine (R00192, EC 3.13.2.1). Catalysed by adenosylhomocysteinase: A0257_15980.
Step 4: L-Serine + L-Homocysteine => L-Cystathionine. L-Serine + L-Homocysteine <=> L-Cystathionine + H2O (R01290, EC 4.2.1.22). Catalysed by cystathionine beta-synthase: A0257_19365.

Reaction sequence 2:
Step 1: L-Serine <=> O-Acetyl-L-serine. L-Serine + Acetyl-CoA <=> O-Acetyl-L-serine + CoA (R00586, EC 2.3.1.30). Catalysed by serine O-acetyltransferase: A0257_08900.
Step 2: O-Acetyl-L-serine + Hydrogen sulfide => L-Cysteine. O-Acetyl-L-serine + Hydrogen sulfide <=> L-Cysteine + Acetate (R00897, EC 2.5.1.47). Catalysed by cysteine synthase: A0257_08895.

Reaction sequence 3 (genes listed for only part of it):
Step 1: L-Aspartate => 4-Phospho-L-aspartate. ATP + L-Aspartate <=> ADP + 4-Phospho-L-aspartate (R00480, EC 2.7.2.4). Catalysed by aspartate kinase: A0257_19880; bifunctional aspartokinase / homoserine dehydrogenase 1: A0257_10760.
Step 2: 4-Phospho-L-aspartate => L-Aspartate 4-semialdehyde. L-Aspartate 4-semialdehyde + Orthophosphate + NADP+ <=> 4-Phospho-L-aspartate + NADPH + H+ (R02291, EC 1.2.1.11). Catalysed by aspartate-semialdehyde dehydrogenase: A0257_11110.
Step 3: L-Aspartate 4-semialdehyde <=> L-Homoserine. L-Homoserine + NAD+ <=> L-Aspartate 4-semialdehyde + NADH + H+ (R01773, EC 1.1.1.3). Catalysed by homoserine dehydrogenase: A0257_20820; bifunctional aspartokinase / homoserine dehydrogenase 1: A0257_10760. Alternatively: L-Homoserine + NADP+ <=> L-Aspartate 4-semialdehyde + NADPH + H+ (R01775, EC 1.1.1.3). Catalysed by homoserine dehydrogenase: A0257_20820; bifunctional aspartokinase / homoserine dehydrogenase 1: A0257_10760.
Step 4: L-Homoserine <=> O-Succinyl-L-homoserine. Succinyl-CoA + L-Homoserine <=> CoA + O-Succinyl-L-homoserine (R01777, EC 2.3.1.46). Catalysed by homoserine O-acetyltransferase/O-succinyltransferase: A0257_08400, A0257_18955.
Step 5: O-Succinyl-L-homoserine => L-Cystathionine. Reaction R03260. No gene is listed for this step.
Step 6: From the product of step 3: L-Homoserine => O-Phospho-L-homoserine. ATP + L-Homoserine <=> ADP + O-Phospho-L-homoserine (R01771, EC 2.7.1.39). Catalysed by homoserine kinase: A0257_10765.
Step 7: O-Phospho-L-homoserine => L-Cystathionine. Reaction R13363. No gene is listed for this step.
Step 8: L-Cystathionine => L-Homocysteine. Reaction R01286. No gene is listed for this step.
Step 9: L-Homocysteine => L-Methionine. 5-Methyltetrahydrofolate + L-Homocysteine <=> Tetrahydrofolate + L-Methionine (R00946, EC 2.1.1.13). Catalysed by 5-methyltetrahydrofolate--homocysteine methyltransferase: A0257_11390.

Further reactions:
* L-Cystathionine <=> L-Cysteine. L-Cystathionine + H2O <=> L-Cysteine + Ammonia + 2-Oxobutanoate (R01001, EC 4.4.1.1). Catalysed by cystathionine gamma-lyase: A0257_17345.
* Methanethiol => L-Methionine. O-Acetyl-L-homoserine + Methanethiol <=> L-Methionine + Acetate (R00651, EC 2.5.1.49). Catalysed by O-acetylhomoserine (thiol)-lyase: A0257_11285.
* L-Homoserine => O-Acetyl-L-homoserine. Acetyl-CoA + L-Homoserine <=> CoA + O-Acetyl-L-homoserine (R01776, EC 2.3.1.31). Catalysed by homoserine O-acetyltransferase/O-succinyltransferase: A0257_08400, A0257_18955.
* O-Acetyl-L-homoserine => L-Homocysteine. O-Acetyl-L-homoserine + Hydrogen sulfide <=> L-Homocysteine + Acetate (R01287, EC 2.5.1.49). Catalysed by O-acetylhomoserine (thiol)-lyase: A0257_11285.
* O-Acetyl-L-homoserine => L-Homocysteine. O-Acetyl-L-homoserine + Thiosulfate + Thioredoxin + H+ <=> L-Homocysteine + Sulfite + Thioredoxin disulfide + Acetate (R02026). Catalysed by O-acetylhomoserine (thiol)-lyase: A0257_11285.
* 2-Oxobutanoate <=> (S)-2-Aminobutanoate. (S)-2-Aminobutanoate + 2-Oxoglutarate <=> 2-Oxobutanoate + L-Glutamate (R10991, EC 2.6.1.42). Catalysed by branched-chain amino acid aminotransferase: A0257_09885.
* L-Cysteine <=> Pyruvate. L-Cysteine + H2O <=> Hydrogen sulfide + Pyruvate + Ammonia (R00782, EC 4.4.1.1). Catalysed by cystathionine gamma-lyase: A0257_17345.
* 3-Sulfino-L-alanine => 3-Sulfinylpyruvate. 3-Sulfino-L-alanine + 2-Oxoglutarate <=> 3-Sulfinylpyruvate + L-Glutamate (R02619, EC 2.6.1.1). Catalysed by aspartate aminotransferase: A0257_00490, A0257_07085, A0257_03985.
* L-Cysteine <=> Mercaptopyruvate. L-Cysteine + 2-Oxoglutarate <=> Mercaptopyruvate + Glutamate (R00896, EC 2.6.1.1). Catalysed by aspartate aminotransferase: A0257_00490, A0257_07085, A0257_03985.
* L-Cysteate <=> 3-Sulfopyruvate. L-Cysteate + 2-Oxoglutarate <=> 3-Sulfopyruvate + L-Glutamate (R02433, EC 2.6.1.1). Catalysed by aspartate aminotransferase: A0257_00490, A0257_07085, A0257_03985.
* L-Cystine => Thiocysteine. L-Cystine + H2O <=> Pyruvate + Ammonia + Thiocysteine (R02408, EC 4.4.1.1). Catalysed by cystathionine gamma-lyase: A0257_17345.
* L-Serine => Dehydroalanine. L-Serine <=> Dehydroalanine + H2O (R00590, EC 4.3.1.17). Catalysed by L-serine dehydratase: A0257_13080, A0257_02695.
* O-Phospho-L-serine <=> 3-Phosphonooxypyruvate. O-Phospho-L-serine + 2-Oxoglutarate <=> 3-Phosphonooxypyruvate + L-Glutamate (R04173, EC 2.6.1.52). Catalysed by phosphoserine aminotransferase: A0257_01370.
* 3-Phosphonooxypyruvate <=> 3-Phospho-D-glycerate. 3-Phospho-D-glycerate + NAD+ <=> 3-Phosphonooxypyruvate + NADH + H+ (R01513, EC 1.1.1.95). Catalysed by D-3-phosphoglycerate dehydrogenase / 2-oxoglutarate reductase: A0257_05460, A0257_10200.
* O-Phospho-L-serine => L-Cysteine. O-Phospho-L-serine + Hydrogen sulfide <=> L-Cysteine + Orthophosphate (R07274, EC 2.5.1.47). Catalysed by cysteine synthase: A0257_08895.
* 1-Aminocyclopropane-1-carboxylate => 2-Oxobutanoate. 1-Aminocyclopropane-1-carboxylate + H2O <=> 2-Oxobutanoate + Ammonia (R00997, EC 3.5.99.7). Catalysed by 1-aminocyclopropane-1-carboxylate deaminase: A0257_16980.
* L-Methionine S-oxide => L-Methionine. L-Methionine + Thioredoxin disulfide + H2O <=> L-Methionine S-oxide + Thioredoxin (R02025, EC 1.8.4.14). Catalysed by L-methionine (R)-S-oxide reductase: A0257_14825.
* (2R)-3-Sulfolactate <=> 3-Sulfopyruvate. (2R)-3-Sulfolactate + NAD+ <=> 3-Sulfopyruvate + NADH + H+ (R07136, EC 1.1.1.37). Catalysed by malate dehydrogenase: A0257_02130.

The pathway described above: Cysteine and methionine metabolism - Hymenobacter psoromatis
KEGG pathway hyp00270
Class: Metabolism > Amino acid metabolism

Cysteine and methionine are sulfur-containing amino acids. Cysteine is synthesized from serine through different pathways in different organism groups. In bacteria and plants, cysteine is converted from serine (via acetylserine) by transfer of hydrogen sulfide. In animals, methionine-derived homocysteine is used as sulfur source and its condensation product with serine (cystathionine) is converted to cysteine. Cysteine is metabolized to pyruvate in multiple routes. Methionine is an essential amino acid, which animals cannot synthesize. In bacteria and plants, methionine is synthesized from aspartate. S-Adenosylmethionine (SAM), synthesized from methionine and ATP, is a methyl group donor in many important transfer reactions including DNA methylation for regulation of gene expression. SAM may also be used to regenerate methionine in the methionine salvage pathway.

Modules complete in this genome:
* Cysteine biosynthesis, serine => cysteine (M00021)
* Methionine degradation (M00035)
* Cysteine biosynthesis, homocysteine + serine => cysteine (M00338)
